Thiamine diphosphate biosynthesis in Nitrosotalea sinensis

Class: Cofactor biosynthesis. Proteins placed by automatic annotation (unreviewed entries).

Sub-pathway: thiamine diphosphate from thiamine phosphate
Step 1 of 1: thiamine-phosphate kinase (EC 2.7.4.16). Genes: thiL (NSIN_20482, A0A2H1EGB8)
  thiamine phosphate + ATP = thiamine diphosphate + ADP [RHEA:15913]

Not placed at a step:
Member: sulfide-dependent adenosine diphosphate thiazole synthase (EC 2.4.2.59). Genes: thi4 (NSIN_40080, A0A2H1EIT0)
  hydrogen sulfide + glycine + NAD(+) = ADP-5-ethyl-4-methylthiazole-2-carboxylate + nicotinamide + 3 H2O + H(+) [RHEA:55704]
